Organism: Glaesserella parasuis SH0165. Proteins placed by automatic annotation (unreviewed entries).

Sub-pathway: L-tryptophan from chorismate
Step 1 of 5: anthranilate synthase (EC 4.1.3.27). Genes: trpE (HAPS_1997, B8F817)
  chorismate + L-glutamine = anthranilate + pyruvate + L-glutamate + H(+) [RHEA:21732]
Step 4 of 5: indole-3-glycerol-phosphate synthase (EC 4.1.1.48); phosphoribosylanthranilate isomerase (EC 5.3.1.24). Genes: trpC (HAPS_1994, B8F814)
  1-(2-carboxyphenylamino)-1-deoxy-D-ribulose 5-phosphate + H(+) = (1S,2R)-1-C-(indol-3-yl)glycerol 3-phosphate + CO2 + H2O [RHEA:23476]
  N-(5-phospho-beta-D-ribosyl)anthranilate = 1-(2-carboxyphenylamino)-1-deoxy-D-ribulose 5-phosphate [RHEA:21540]
Step 5 of 5: tryptophan synthase (EC 4.2.1.20). Genes: trpA (HAPS_1992, B8F812), trpB (HAPS_1993, B8F813)
  (1S,2R)-1-C-(indol-3-yl)glycerol 3-phosphate + L-serine = D-glyceraldehyde 3-phosphate + L-tryptophan + H2O [RHEA:10532]

Pathway: L-tryptophan biosynthesis (amino-acid biosynthesis) in Glaesserella parasuis SH0165.
